Phosphatidylglycerol biosynthesis in Paludibacterium purpuratum

Class: Phospholipid metabolism. Proteins placed by automatic annotation (unreviewed entries).

Sub-pathway: phosphatidylglycerol from CDP-diacylglycerol
Step 2 of 2: phosphatidylglycerophosphatase (EC 3.1.3.27). Genes: DFP86_11284 (A0A4V3DUQ7)
  a 1,2-diacyl-sn-glycero-3-phospho-(1'-sn-glycero-3'-phosphate) + H2O = a 1,2-diacyl-sn-glycero-3-phospho-(1'-sn-glycerol) + phosphate [RHEA:33751]
